Glycolysis in Sulfuracidifex metallicus DSM 6482 = JCM 9184

Class: Carbohydrate degradation. Proteins placed by automatic annotation (unreviewed entries).

Sub-pathway: D-glyceraldehyde 3-phosphate from glycerone phosphate
Step 1 of 1: triose-phosphate isomerase (EC 5.3.1.1). Genes: tpiA (GC250_08615, A0A6A9QP35)
  D-glyceraldehyde 3-phosphate = dihydroxyacetone phosphate [RHEA:18585]

Sub-pathway: pyruvate from D-glyceraldehyde 3-phosphate
Step 1 of 5: glyceraldehyde-3-phosphate dehydrogenase (phosphorylating) (EC 1.2.1.12); glyceraldehyde-3-phosphate dehydrogenase (NAD(P)(+)) (phosphorylating) (EC 1.2.1.59). Genes: gap (GC250_11720, A0A6A9QNF4)
  D-glyceraldehyde 3-phosphate + phosphate + NAD(+) = (2R)-3-phospho-glyceroyl phosphate + NADH + H(+) [RHEA:10300]
  D-glyceraldehyde 3-phosphate + phosphate + NADP(+) = (2R)-3-phospho-glyceroyl phosphate + NADPH + H(+) [RHEA:10296]
Step 2 of 5: phosphoglycerate kinase (EC 2.7.2.3). Genes: pgk (GC250_11715, A0A6A9QWJ6)
  (2R)-3-phosphoglycerate + ATP = (2R)-3-phospho-glyceroyl phosphate + ADP [RHEA:14801]
Step 3 of 5: phosphoglycerate mutase (2,3-diphosphoglycerate-dependent) (EC 5.4.2.11); phosphoglycerate mutase (2,3-diphosphoglycerate-independent) (EC 5.4.2.12). Genes: apgM (GC250_02205, A0A6A9QT27)
  (2R)-2-phosphoglycerate = (2R)-3-phosphoglycerate [RHEA:15901]
Step 4 of 5: phosphopyruvate hydratase (EC 4.2.1.11). Genes: eno (GC250_00240, A0A6A9QFR7)
  (2R)-2-phosphoglycerate = phosphoenolpyruvate + H2O [RHEA:10164]
Step 5 of 5: pyruvate kinase (EC 2.7.1.40). Genes: pyk (GC250_01855, A0A6A9QG96)
  pyruvate + ATP = phosphoenolpyruvate + ADP + H(+) [RHEA:18157]
